Organism: Thalassospira xianhensis MCCC 1A02616. Proteins placed by automatic annotation (unreviewed entries).

Other members. Genes: efp (TH5_24875, A0A367U942)

Pathway: polypeptide chain elongation (protein biosynthesis) in Thalassospira xianhensis MCCC 1A02616.
